MapMan bin: Redox homeostasis > ascorbate-based redox regulation > ascorbate metabolism > L-galactose biosynthesis pathway > L-galactose-1-phosphate phosphatase (VTC4)
Species: Tarenaya hassleriana
Database: MapMan bin assignment (PLAZA 5.0)
Identifier: 10.5.6.1.6
Parent bin: Redox homeostasis > ascorbate-based redox regulation > ascorbate metabolism > L-galactose biosynthesis pathway

Genes assigned to this bin (2):
- THA.LOC104812780
- THA.LOC104815485
